D-ribose degradation in Pseudomonas bharatica CSV86

Class: Carbohydrate metabolism. Proteins placed by automatic annotation (unreviewed entries).

Sub-pathway: D-ribose 5-phosphate from beta-D-ribopyranose
Step 2 of 2: ribokinase (EC 2.7.1.15). Genes: rbsK (CSV86_014260, L1LZD8)
  D-ribose + ATP = D-ribose 5-phosphate + ADP + H(+) [RHEA:13697]
